EMBL GEMs Corynebacterium ciconiae DSM 44920: Glyoxylate Metabolism
Organism: Corynebacterium ciconiae DSM 44920
3 reactions and 2 genes.
The model file names no subsystems; reactions are grouped by the subsystem or pathway that their identifiers have in BiGG, VMH, KEGG or MetaCyc, so a group may be only a fragment of its pathway.

1. Glycerate kinase, EC 2.7.1.31
   ATP + (R)-Glycerate => 3-Phospho-D-glycerate + ADP + H+  (cytosol)
   Genes: WP_018019141.1

2. Glycolate dehydrogenase (NAD), EC 1.1.1.79
   Glyoxylate + H+ + Nicotinamide adenine dinucleotide - reduced => Glycolate + Nicotinamide adenine dinucleotide  (cytosol)
   Genes: WP_026161317.1

3. Glycolate dehydrogenase (NADP), EC 1.1.1.79
   Glyoxylate + H+ + Nicotinamide adenine dinucleotide phosphate - reduced => Glycolate + Nicotinamide adenine dinucleotide phosphate  (cytosol)
   Genes: WP_026161317.1